MapMan bin: Protein translocation > nucleus > nucleocytoplasmic transport > nuclear pore complex (NPC) > outer ring > scaffold nucleoporin (NUP160)
Species: Medicago truncatula
Database: MapMan bin assignment (PLAZA 5.0)
Identifier: 23.5.1.1.1.1
Parent bin: Protein translocation > nucleus > nucleocytoplasmic transport > nuclear pore complex (NPC) > outer ring

Genes assigned to this bin (1):
- Medtr1g063180
